Organism: Peptoclostridium acidaminophilum DSM 3953. Proteins placed by automatic annotation (unreviewed entries).

Sub-pathway: isopentenyl diphosphate from 1-deoxy-D-xylulose 5-phosphate
Step 1 of 6: 1-deoxy-D-xylulose-5-phosphate reductoisomerase (EC 1.1.1.267). Genes: dxr (EAL2_c13290, W8T4G9)
  2-C-methyl-D-erythritol 4-phosphate + NADP(+) = 1-deoxy-D-xylulose 5-phosphate + NADPH + H(+) [RHEA:13717]
Step 2 of 6: 2-C-methyl-D-erythritol 4-phosphate cytidylyltransferase (EC 2.7.7.60). Genes: ispD1 (EAL2_c01300, W8T155)
  2-C-methyl-D-erythritol 4-phosphate + CTP + H(+) = 4-CDP-2-C-methyl-D-erythritol + diphosphate [RHEA:13429]
Step 3 of 6: 4-(cytidine 5'-diphospho)-2-C-methyl-D-erythritol kinase (EC 2.7.1.148). Genes: ispE (EAL2_c18010, W8TGX4)
  4-CDP-2-C-methyl-D-erythritol + ATP = 4-CDP-2-C-methyl-D-erythritol 2-phosphate + ADP + H(+) [RHEA:18437]
Step 4 of 6: 2-C-methyl-D-erythritol 2,4-cyclodiphosphate synthase (EC 4.6.1.12). Genes: ispF (EAL2_c01310, W8T3R3)
  4-CDP-2-C-methyl-D-erythritol 2-phosphate = 2-C-methyl-D-erythritol 2,4-cyclic diphosphate + CMP [RHEA:23864]
Step 5 of 6: (E)-4-hydroxy-3-methylbut-2-enyl-diphosphate synthase (flavodoxin) (EC 1.17.7.3). Genes: ispG (EAL2_c13270, W8TKB9)
  (2E)-4-hydroxy-3-methylbut-2-enyl diphosphate + oxidized [flavodoxin] + H2O + 2 H(+) = 2-C-methyl-D-erythritol 2,4-cyclic diphosphate + reduced [flavodoxin] [RHEA:43604]
Step 6 of 6: 4-hydroxy-3-methylbut-2-enyl diphosphate reductase (EC 1.17.7.4). Genes: ispH1 (EAL2_c13760, W8U711)
  isopentenyl diphosphate + 2 oxidized [2Fe-2S]-[ferredoxin] + H2O = (2E)-4-hydroxy-3-methylbut-2-enyl diphosphate + 2 reduced [2Fe-2S]-[ferredoxin] + 2 H(+) [RHEA:24488]
  dimethylallyl diphosphate + 2 oxidized [2Fe-2S]-[ferredoxin] + H2O = (2E)-4-hydroxy-3-methylbut-2-enyl diphosphate + 2 reduced [2Fe-2S]-[ferredoxin] + 2 H(+) [RHEA:24825]

Pathway: isopentenyl diphosphate biosynthesis via DXP pathway (isoprenoid biosynthesis) in Peptoclostridium acidaminophilum DSM 3953.
